# Pentose phosphate pathway - Modestobacter italicus
KEGG pathway mmar00030
Organism: Modestobacter italicus (Prokaryotes > Bacteria > Actinomycetota > Modestobacter)
The steps and any description are KEGG's general ones. This genome's genes are matched to them by orthology.
Class: Metabolism > Carbohydrate metabolism

Pentose phosphate pathway (Pentose phosphate cycle) (module M00004, complete in this genome):
1. beta-D-Glucose 6-phosphate => D-Glucono-1,5-lactone 6-phosphate. beta-D-Glucose 6-phosphate + NADP+ <=> D-Glucono-1,5-lactone 6-phosphate + NADPH + H+ (R02736, EC 1.1.1.363, 1.1.1.49). Catalysed by glucose-6-phosphate 1-dehydrogenase: MODMU_0821, MODMU_3035, zwf (MODMU_3621), MODMU_2252. Alternatively: beta-D-Glucose 6-phosphate + NAD+ <=> D-Glucono-1,5-lactone 6-phosphate + NADH + H+ (R10907, EC 1.1.1.363). Catalysed by glucose-6-phosphate 1-dehydrogenase: MODMU_0821, MODMU_3035, zwf, MODMU_2252.
2. D-Glucono-1,5-lactone 6-phosphate => 6-Phospho-D-gluconate. D-Glucono-1,5-lactone 6-phosphate + H2O <=> 6-Phospho-D-gluconate (R02035, EC 3.1.1.31). Catalysed by 6-phosphogluconolactonase: pgl (MODMU_3623).
3. 6-Phospho-D-gluconate => D-Ribulose 5-phosphate. 6-Phospho-D-gluconate + NADP+ <=> D-Ribulose 5-phosphate + CO2 + NADPH + H+ (R01528, EC 1.1.1.44). Catalysed by 6-phosphogluconate dehydrogenase: gndA (MODMU_0004), gnd (MODMU_1399). Alternatively: 6-Phospho-D-gluconate + NAD+ <=> D-Ribulose 5-phosphate + CO2 + NADH + H+ (R10221, EC 1.1.1.343). Catalysed by 6-phosphogluconate dehydrogenase: gndA, gnd.
4. D-Ribulose 5-phosphate <=> D-Xylulose 5-phosphate (R01529, EC 5.1.3.1). Catalysed by ribulose-phosphate 3-epimerase: rpe (MODMU_3301).
5. From the product of step 3: D-Ribulose 5-phosphate <=> D-Ribose 5-phosphate. D-Ribose 5-phosphate <=> D-Ribulose 5-phosphate (R01056, EC 5.3.1.6). Catalysed by ribose 5-phosphate isomerase B: rpiB (MODMU_1558).
6. D-Ribose 5-phosphate + D-Xylulose 5-phosphate <=> Sedoheptulose 7-phosphate + D-Glyceraldehyde 3-phosphate. Sedoheptulose 7-phosphate + D-Glyceraldehyde 3-phosphate <=> D-Ribose 5-phosphate + D-Xylulose 5-phosphate (R01641, EC 2.2.1.1). Catalysed by transketolase: MODMU_2908, MODMU_2909, tkt (MODMU_3619).
7. Sedoheptulose 7-phosphate + D-Glyceraldehyde 3-phosphate <=> D-Erythrose 4-phosphate + D-Fructose 6-phosphate (R08575, EC 2.2.1.2). Catalysed by transaldolase: tal (MODMU_3620), talB (MODMU_2362).
8. D-Erythrose 4-phosphate + D-Xylulose 5-phosphate <=> D-Fructose 6-phosphate + D-Glyceraldehyde 3-phosphate. D-Fructose 6-phosphate + D-Glyceraldehyde 3-phosphate <=> D-Erythrose 4-phosphate + D-Xylulose 5-phosphate (R01067, EC 2.2.1.1). Catalysed by transketolase: MODMU_2908, MODMU_2909, tkt.
9. D-Fructose 6-phosphate <=> alpha-D-Glucose 6-phosphate. alpha-D-Glucose 6-phosphate <=> D-Fructose 6-phosphate (R13199, EC 5.3.1.9). Catalysed by glucose-6-phosphate isomerase: pgi (MODMU_4321).
10. alpha-D-Glucose 6-phosphate <=> beta-D-Glucose 6-phosphate (R02739, EC 5.3.1.9). Catalysed by glucose-6-phosphate isomerase: pgi.

Formaldehyde assimilation, ribulose monophosphate pathway (module M00345, partly present):
1. D-Ribulose 5-phosphate + Formaldehyde <=> D-arabino-Hex-3-ulose 6-phosphate. Reaction R05338. No gene is listed for this step.
2. D-arabino-Hex-3-ulose 6-phosphate <=> D-Fructose 6-phosphate. Reaction R05339. No gene is listed for this step.
3. D-Fructose 6-phosphate => D-Fructose 1,6-bisphosphate. ATP + D-Fructose 6-phosphate <=> ADP + D-Fructose 1,6-bisphosphate (R00756, EC 2.7.1.11). Catalysed by ATP-dependent phosphofructokinase / diphosphate-dependent phosphofructokinase: pfkA (MODMU_0037), pfkA (MODMU_3509).
4. D-Fructose 1,6-bisphosphate <=> D-Glyceraldehyde 3-phosphate. D-Fructose 1,6-bisphosphate <=> Glycerone phosphate + D-Glyceraldehyde 3-phosphate (R01068, EC 4.1.2.13). Catalysed by fructose-bisphosphate aldolase, class II: fba (MODMU_5150).

Further reactions:
- D-Ribose 5-phosphate <=> 5-Phospho-alpha-D-ribose 1-diphosphate. ATP + D-Ribose 5-phosphate <=> AMP + 5-Phospho-alpha-D-ribose 1-diphosphate (R01049, EC 2.7.6.1). Catalysed by ribose-phosphate pyrophosphokinase: prs (MODMU_0953).
- D-Fructose 6-phosphate <=> D-Fructose 1,6-bisphosphate. Diphosphate + D-Fructose 6-phosphate <=> Orthophosphate + D-Fructose 1,6-bisphosphate (R00764, EC 2.7.1.90). Catalysed by ATP-dependent phosphofructokinase / diphosphate-dependent phosphofructokinase: pfkA.
- D-Fructose 1,6-bisphosphate => D-Fructose 6-phosphate. D-Fructose 1,6-bisphosphate + H2O <=> D-Fructose 6-phosphate + Orthophosphate (R00762, EC 3.1.3.11). Catalysed by fructose-1,6-bisphosphatase II: glpX (MODMU_1056).
- alpha-D-Glucose 6-phosphate <=> beta-D-Fructose 6-phosphate (R02740, EC 5.3.1.9). Catalysed by glucose-6-phosphate isomerase: pgi.
- D-Gluconic acid => 6-Phospho-D-gluconate. ATP + D-Gluconic acid <=> ADP + 6-Phospho-D-gluconate (R01737, EC 2.7.1.12). Catalysed by gluconokinase: MODMU_1433; gluconokinase: MODMU_3053.
- D-Ribose <=> D-Ribose 5-phosphate. ATP + D-Ribose <=> ADP + D-Ribose 5-phosphate (R01051, EC 2.7.1.15). Catalysed by ribokinase: rbsK (MODMU_5208).
- alpha-D-Ribose 1-phosphate <=> D-Ribose 5-phosphate (R01057, EC 5.4.2.2). Catalysed by phosphoglucomutase: pgm (MODMU_5540).
- 2-Deoxy-D-ribose 5-phosphate <=> D-Glyceraldehyde 3-phosphate. 2-Deoxy-D-ribose 5-phosphate <=> D-Glyceraldehyde 3-phosphate + Acetaldehyde (R01066, EC 4.1.2.4). Catalysed by deoxyribose-phosphate aldolase: deoC (MODMU_4801).
- Deoxyribose <=> 2-Deoxy-D-ribose 5-phosphate. 2-Deoxy-D-ribose 5-phosphate + ADP <=> Deoxyribose + ATP (R02750, EC 2.7.1.15). Catalysed by ribokinase: rbsK.

Modules complete in this genome:
- Pentose phosphate pathway (Pentose phosphate cycle) (M00004)
- PRPP biosynthesis, ribose-5P => PRPP (M00005)
- Pentose phosphate pathway, oxidative phase, glucose-6P => ribulose-5P (M00006)
- Pentose phosphate pathway, non-oxidative phase, fructose-6P => ribose-5P (M00007)
